Pathway: Fructose and mannose metabolism - Mycolicibacterium tokaiense
KEGG pathway mty00051
Organism: Mycolicibacterium tokaiense (Prokaryotes > Bacteria > Actinomycetota > Mycolicibacterium)
Derived from the reference map by orthology, which does not show that the pathway is active here.
Class: Metabolism > Carbohydrate metabolism

[GDP-Man biosynthesis, Fru-6P => GDP-Man (module M01000, complete in this genome)]
(1) D-Fructose 6-phosphate <=> D-Mannose 6-phosphate. D-Mannose 6-phosphate <=> D-Fructose 6-phosphate (R00772, EC 5.3.1.8). Catalysed by mannose-6-phosphate isomerase: manA (MTOK_35200).
(2) D-Mannose 6-phosphate <=> D-Mannose 1-phosphate (R01818, EC 5.4.2.8). Catalysed by phosphomannomutase: MTOK_34340, manB_2 (MTOK_35180).
(3) D-Mannose 1-phosphate => GDP-mannose. GTP + D-Mannose 1-phosphate <=> Diphosphate + GDP-mannose (R00885, EC 2.7.7.13). Catalysed by mannose-1-phosphate guanylyltransferase: manB_1 (MTOK_35110).

[Further reactions]
* D-Fructose => D-Fructose 6-phosphate. ATP + D-Fructose <=> ADP + D-Fructose 6-phosphate (R00760, EC 2.7.1.4). Catalysed by fructokinase: MTOK_27320.
* D-Fructose 6-phosphate => D-Fructose 1,6-bisphosphate. ATP + D-Fructose 6-phosphate <=> ADP + D-Fructose 1,6-bisphosphate (R00756, EC 2.7.1.11). Catalysed by 6-phosphofructokinase 2: pfkB (MTOK_50520); ATP-dependent phosphofructokinase / diphosphate-dependent phosphofructokinase: pfkA (MTOK_39330).
* D-Fructose 1,6-bisphosphate => D-Fructose 6-phosphate. D-Fructose 1,6-bisphosphate + H2O <=> D-Fructose 6-phosphate + Orthophosphate (R00762, EC 3.1.3.11). Catalysed by fructose-1,6-bisphosphatase II: glpX (MTOK_05210); fructose-bisphosphatase: MTOK_35800.
* D-Fructose 6-phosphate <=> D-Fructose 1,6-bisphosphate. Diphosphate + D-Fructose 6-phosphate <=> Orthophosphate + D-Fructose 1,6-bisphosphate (R00764, EC 2.7.1.90). Catalysed by ATP-dependent phosphofructokinase / diphosphate-dependent phosphofructokinase: pfkA.
* D-Fructose 1,6-bisphosphate <=> D-Glyceraldehyde 3-phosphate. D-Fructose 1,6-bisphosphate <=> Glycerone phosphate + D-Glyceraldehyde 3-phosphate (R01068, EC 4.1.2.13). Catalysed by fructose-bisphosphate aldolase, class II: fbaA (MTOK_07880), MTOK_53690.
* D-Glyceraldehyde 3-phosphate <=> Glycerone phosphate (R01015, EC 5.3.1.1). Catalysed by triosephosphate isomerase (TIM): tpiA (MTOK_44210).
* D-Fructose 1-phosphate <=> Glycerone phosphate + D-Glyceraldehyde (R02568, EC 4.1.2.13). Catalysed by fructose-bisphosphate aldolase, class II: fbaA, MTOK_53690.
* D-Fructose 1-phosphate => D-Fructose 1,6-bisphosphate. ATP + D-Fructose 1-phosphate <=> ADP + D-Fructose 1,6-bisphosphate (R13203, EC 2.7.1.56). Catalysed by 1-phosphofructokinase: MTOK_11550, fruK (MTOK_51560).
* D-Fructose => D-Fructose 1-phosphate. Protein N(pi)-phospho-L-histidine + D-Fructose <=> Protein histidine + D-Fructose 1-phosphate (R03232, EC 2.7.1.202). Catalysed by fructose PTS system EIIBC or EIIC component: MTOK_11560.
* GDP-mannose => GDP-D-mannuronate. GDP-mannose + H2O + 2 NAD+ <=> GDP-D-mannuronate + 2 NADH + 2 H+ (R00880, EC 1.1.1.132). Catalysed by GDP-mannose 6-dehydrogenase: algD (MTOK_31270).
* L-Rhamnose <=> L-Rhamnulose (R02437, EC 5.3.1.14). Catalysed by L-rhamnose isomerase / sugar isomerase: rhaI (MTOK_00640).
* L-Rhamnulose => L-Rhamnulose 1-phosphate. ATP + L-Rhamnulose <=> ADP + L-Rhamnulose 1-phosphate (R03014, EC 2.7.1.5). Catalysed by rhamnulokinase: rhaB (MTOK_00620).
* D-Sorbitol <=> D-Fructose. D-Sorbitol + NAD+ <=> D-Fructose + NADH + H+ (R00875, EC 1.1.1.14). Catalysed by L-iditol 2-dehydrogenase: MTOK_00130, MTOK_13300, MTOK_24910, MTOK_44970.
* alpha-D-Glucose <=> D-Fructose (R00878, EC 5.3.1.5). Catalysed by xylose isomerase: xylA (MTOK_00390).
* L-Fuculose 1-phosphate => (S)-Lactaldehyde + Glycerone phosphate. L-Fuculose 1-phosphate <=> Glycerone phosphate + (S)-Lactaldehyde (R02262, EC 4.1.2.17). Catalysed by L-fuculose-phosphate aldolase: fucA_1 (MTOK_16570), MTOK_23980, fucA_2 (MTOK_28980), fucA_3 (MTOK_45000).
* D-Allose 6-phosphate <=> D-Allulose 6-phosphate (R09030, EC 5.3.1.6). Catalysed by ribose 5-phosphate isomerase B: derI2 (MTOK_43870), derI1 (MTOK_45780), rpiB (MTOK_60480).
* Mannitol <=> D-Fructose. Mannitol + NAD+ <=> D-Fructose + NADH + H+ (R00868, EC 1.1.1.67). Catalysed by mannitol 2-dehydrogenase: MTOK_27330.

[Modules complete in this genome]
* GDP-Man biosynthesis, Fru-6P => GDP-Man (M01000)
